Molybdenum Cofactor Deficiency (SMP0125725)

Organism: Homo sapiens
Category: Disease

Summary
Molybdenium cofactor deficiency (Sulfite oxidase deficiency) is caused by mutations in the genes MOCS1 and MOCS2 in the formation of molybdenum cofactor. A molybdenum-containing cofactor is essential to the function of 3 enzymes: sulfite oxidase, xanthine dehydrogenase, and aldehyde oxidase. Xanthine dehydrogenase is a molybdenum-containing hydroxylase involved in the oxidative metabolism of purines. Defects in this enzyme cause accumulation of hypoxanthine,, s-s-sulfocysteine, taurine, and xanthine in the urine. Symptoms include hemorrhage, cerebral atrophy, encephalopathy, lactic acidosis, nystagmus, spastic diplegia/quadriplegia, and vomiting.

Reactions among these elements
1. Adenosine triphosphate + Adenosine monophosphate => 2 Adenosine diphosphate; catalysed by Adenylate kinase isoenzyme 1 (AK1)
2. Adenosine triphosphate => Adenosine monophosphate + Pyrophosphate; catalysed by Adenylate cyclase type 2 (ADCY2)
3. Adenosine triphosphate + Guanosine diphosphate <=> Adenosine diphosphate + Guanosine triphosphate; catalysed by Nucleoside diphosphate kinase 6 (NME6)
4. Guanosine triphosphate + Water => Guanosine diphosphate + Phosphate; catalysed by Ectonucleoside triphosphate diphosphohydrolase 8 (ENTPD8), Ectonucleoside triphosphate diphosphohydrolase 5 (ENTPD5)
5. 5-amino-1-(5-phospho-D-ribosyl)imidazole-4-carboxylate <=> 5-Aminoimidazole ribonucleotide + Carbon dioxide; catalysed by Multifunctional protein ADE2 (PAICS)
6. Adenosine triphosphate + 5-amino-1-(5-phospho-D-ribosyl)imidazole-4-carboxylate + L-Aspartic acid <=> Adenosine diphosphate + Phosphoric acid + SAICAR; catalysed by Multifunctional protein ADE2 (PAICS)
7. SAICAR <=> Fumaric acid + AICAR; catalysed by Adenylosuccinate lyase (ADSL), adenylosuccinate lyase
8. AICAR + Pyrophosphate <=> 5-Aminoimidazole-4-carboxamide + Phosphoribosyl pyrophosphate; catalysed by Adenine phosphoribosyltransferase (APRT)
9. 10-Formyltetrahydrofolate + AICAR <=> Tetrahydrofolic acid + Phosphoribosyl formamidocarboxamide; catalysed by Bifunctional purine biosynthesis protein PURH (ATIC)
10. Adenosine + Water => Inosine + Ammonia; catalysed by Adenosine deaminase (ADA)
11. Inosine + Phosphate <=> Hypoxanthine + Ribose 1-phosphate; catalysed by Purine nucleoside phosphorylase (PNP), purine nucleoside phosphorylase
12. Adenosine diphosphate ribose + Water => Adenosine monophosphate + D-Ribose 5-phosphate; catalysed by ADP-sugar pyrophosphatase (NUDT5)
13. D-Ribose 5-phosphate + Adenosine triphosphate <=> Phosphoribosyl pyrophosphate + Adenosine monophosphate; catalysed by  Ribose-phosphate pyrophosphokinase 3 (PRPS1L1)
14. Adenosine monophosphate + Water <=> Inosinic acid + Ammonia; catalysed by AMP deaminase 1 (AMPD1)
15. Inosinic acid + Ammonia + NADP <=> Guanosine monophosphate + NADPH; catalysed by GMP reductase 1 (GMPR)
16. Guanosine monophosphate + Water => Guanosine + Phosphoric acid; catalysed by Cytosolic purine 5'-nucleotidase (NT5C2)
17. Guanosine + Phosphate <=> Guanine + Ribose 1-phosphate; catalysed by Purine nucleoside phosphorylase (PNP), purine nucleoside phosphorylase
18. Guanine + Water => Xanthine + Ammonia; catalysed by Guanine deaminase (GDA)
19. Xanthine + NAD + Water => Uric acid + NADH; catalysed by Xanthine dehydrogenase/oxidase (XDH)
20. Adenosine triphosphate + Guanosine monophosphate <=> Adenosine diphosphate + Guanosine diphosphate; catalysed by Guanylate kinase (GUK1), guanylate kinase
21. Guanosine monophosphate + Pyrophosphate <=> Guanine + Phosphoribosyl pyrophosphate; catalysed by Adenine phosphoribosyltransferase (APRT), Hypoxanthine-guanine phosphoribosyltransferase (HPRT1)
22. Guanosine triphosphate + Inosinic acid + L-Aspartic acid <=> Guanosine diphosphate + Phosphate + Adenylsuccinic acid; catalysed by Adenylosuccinate synthetase isozyme 2 (ADSS2)
23. Adenylsuccinic acid <=> Fumaric acid + Adenosine monophosphate; catalysed by Adenylosuccinate lyase (ADSL), adenylosuccinate lyase
24. Inosinic acid + Water => Inosine + Phosphate; catalysed by Cytosolic purine 5'-nucleotidase (NT5C2)
25. Inosinic acid + Water <=> Phosphoribosyl formamidocarboxamide; catalysed by Bifunctional purine biosynthesis protein PURH (ATIC)
26. Inosinic acid + Pyrophosphate <=> Hypoxanthine + Phosphoribosyl pyrophosphate; catalysed by Hypoxanthine-guanine phosphoribosyltransferase (HPRT1)
27. Inosinic acid + NAD + Water => Xanthylic acid + NADH; catalysed by Inosine-5'-monophosphate dehydrogenase 1 (IMPDH1)
28. Adenosine triphosphate + Xanthylic acid + Ammonia => Adenosine monophosphate + Pyrophosphate + Guanosine monophosphate; catalysed by GMP synthase [glutamine-hydrolyzing] (GMPS)
29. Xanthylic acid + Pyrophosphate <=> Xanthine + Phosphoribosyl pyrophosphate; catalysed by Hypoxanthine-guanine phosphoribosyltransferase (HPRT1)
30. Xanthylic acid + Water => Xanthosine + Phosphate; catalysed by Cytosolic purine 5'-nucleotidase (NT5C2)
31. Xanthosine + Phosphate <=> Xanthine + Ribose 1-phosphate; catalysed by Purine nucleoside phosphorylase (PNP)
32. Adenosine diphosphate + Water <=> Adenosine monophosphate + Phosphoric acid; catalysed by Ectonucleoside triphosphate diphosphohydrolase 5 (ENTPD5)
33. Adenosine triphosphate + Water => Adenosine diphosphate + Phosphoric acid; catalysed by ATPase family AAA domain-containing protein 1 (ATAD1)
34. Adenosine triphosphate + 5-Phosphoribosylamine + Glycine => Adenosine diphosphate + Phosphate + Glycineamideribotide; catalysed by Trifunctional purine biosynthetic protein adenosine-3 (GART)
35. 10-Formyltetrahydrofolate + Glycineamideribotide => Tetrahydrofolic acid + 5'-Phosphoribosyl-N-formylglycinamide; catalysed by Trifunctional purine biosynthetic protein adenosine-3 (GART)
36. Adenosine triphosphate => cAMP + Pyrophosphate; catalysed by Adenylate cyclase type 2 (ADCY2), Adenylate cyclase bound to G(s) subunit alpha (ADCY2, GNAS), Adenylyl cyclase complex (ADCY1, ADCY2, ADCY3, ADCY5, ADCY6, ADCY7, ADCY8, ADCY9, ADCY4)
37. cAMP + Water => Adenosine monophosphate; catalysed by cAMP-specific 3',5'-cyclic phosphodiesterase 4D (PDE4D)
38. Adenosine triphosphate => cAMP; catalysed by Adenylate cyclase type 2 (ADCY2)
39. Deoxyadenosine monophosphate + Water <=> Deoxyadenosine + Phosphoric acid; catalysed by Cytosolic purine 5'-nucleotidase (NT5C2)
40. Deoxyadenosine + Water <=> Deoxyinosine + Ammonia; catalysed by Adenosine deaminase (ADA)
41. Deoxyinosine + Phosphate <=> Hypoxanthine + Deoxyribose 1-phosphate; catalysed by Purine nucleoside phosphorylase (PNP), purine nucleoside phosphorylase
42. Deoxyadenosine + Phosphate <=> Adenine + Deoxyribose 1-phosphate; catalysed by Purine nucleoside phosphorylase (PNP), purine nucleoside phosphorylase
43. Adenosine triphosphate + Deoxyadenosine monophosphate <=> Adenosine diphosphate + dADP; catalysed by Adenylate kinase isoenzyme 1 (AK1)
44. Adenosine triphosphate + dADP <=> Adenosine diphosphate + Deoxyadenosine triphosphate; catalysed by Nucleoside diphosphate kinase 6 (NME6)
45. dADP + Phosphate => Deoxyadenosine triphosphate + Water; catalysed by Ectonucleoside triphosphate diphosphohydrolase 5 (ENTPD5)
46. Diguanosine tetraphosphate + Water => Guanosine triphosphate + Guanosine monophosphate; catalysed by Bis(5'-nucleosyl)-tetraphosphatase [asymmetrical] (NUDT2)
47. Guanosine triphosphate => Guanosine 2',3'-cyclic phosphate  + Pyrophosphate; catalysed by Guanylate cyclase (GUCY1A2, GUCY1B1)
48. Guanosine 2',3'-cyclic phosphate  + Water => Guanosine monophosphate; catalysed by cAMP and cAMP-inhibited cGMP 3',5'-cyclic phosphodiesterase 10A (PDE10A)
49. Guanosine diphosphate + Water => Guanosine monophosphate + Phosphate; catalysed by Ectonucleoside triphosphate diphosphohydrolase 5 (ENTPD5)
50. Guanosine triphosphate + Water => Guanosine monophosphate + Pyrophosphate; catalysed by Inosine triphosphate pyrophosphatase (ITPA)
51. Adenosine monophosphate + Pyrophosphate <=> Adenine + Phosphoribosyl pyrophosphate; catalysed by Adenine phosphoribosyltransferase (APRT), adenine phosphoribosyltransferase
52. Adenosine + Phosphate <=> Adenine + Ribose 1-phosphate; catalysed by Purine nucleoside phosphorylase (PNP), purine nucleoside phosphorylase
53. Adenosine triphosphate + 5'-Phosphoribosyl-N-formylglycinamide + L-Glutamine + Water => Adenosine diphosphate + Phosphoric acid + Phosphoribosylformylglycineamidine + L-Glutamic acid; catalysed by Phosphoribosylformylglycinamidine synthase (PFAS)
54. Adenosine triphosphate + Phosphoribosylformylglycineamidine => Adenosine diphosphate + Phosphate + 5-Aminoimidazole ribonucleotide; catalysed by Trifunctional purine biosynthetic protein adenosine-3 (GART)
55. 5-Phosphoribosylamine + Pyrophosphate + L-Glutamic acid <=> L-Glutamine + Phosphoribosyl pyrophosphate + Water; catalysed by Amidophosphoribosyltransferase (PPAT), amidophosphoribosyl transferase
56. Adenosine triphosphate + Xanthylic acid + Water + L-Glutamine => Adenosine monophosphate + Pyrophosphate + L-Glutamic acid + Guanosine monophosphate; catalysed by GMP synthase [glutamine-hydrolyzing] (GMPS)
57. 2'-Deoxyguanosine 5'-monophosphate + Water <=> Deoxyguanosine + Phosphate; catalysed by Cytosolic purine 5'-nucleotidase (NT5C2)
58. Adenosine triphosphate + Deoxyguanosine <=> Adenosine diphosphate + 2'-Deoxyguanosine 5'-monophosphate; catalysed by Deoxyguanosine kinase (DGUOK)
59. Adenosine triphosphate + 2'-Deoxyguanosine 5'-monophosphate <=> Adenosine diphosphate + dGDP; catalysed by Guanylate kinase (GUK1), guanylate kinase
60. Adenosine triphosphate + dGDP => Adenosine diphosphate + dGTP; catalysed by Nucleoside diphosphate kinase 6 (NME6)
61. Deoxyguanosine + Phosphate <=> Guanine + Deoxyribose 1-phosphate; catalysed by Purine nucleoside phosphorylase (PNP), purine nucleoside phosphorylase
62. Adenosine triphosphate + IDP <=> Adenosine diphosphate + Inosine triphosphate; catalysed by Nucleoside diphosphate kinase 6 (NME6)
63. Inosine triphosphate + Water => Inosinic acid + Pyrophosphate; catalysed by Inosine triphosphate pyrophosphatase (ITPA)
64. Inosine triphosphate + Water => IDP + Phosphate; catalysed by Ectonucleoside triphosphate diphosphohydrolase 8 (ENTPD8)
65. IDP + Water => Inosinic acid + Phosphate; catalysed by Ectonucleoside triphosphate diphosphohydrolase 8 (ENTPD8)

Proteins
Solute carrier family 23 member 1 (SLC23A1, Q9UHI7); Bis(5'-nucleosyl)-tetraphosphatase [asymmetrical] (NUDT2, P50583); Nucleoside diphosphate kinase 6 (NME6, O75414); Ectonucleoside triphosphate diphosphohydrolase 5 (ENTPD5, O75356); Ectonucleoside triphosphate diphosphohydrolase 8 (ENTPD8, Q5MY95); Guanylate kinase (GUK1, Q16774); Cytosolic purine 5'-nucleotidase (NT5C2, P49902); Adenine phosphoribosyltransferase (APRT, P07741); Purine nucleoside phosphorylase (PNP, P00491); Hypoxanthine-guanine phosphoribosyltransferase (HPRT1, P00492); Guanine deaminase (GDA, Q9Y2T3); ADP-sugar pyrophosphatase (NUDT5, Q9UKK9); Ribose-phosphate pyrophosphokinase 3 (PRPS1L1, P21108); Amidophosphoribosyltransferase (PPAT, Q06203); Trifunctional purine biosynthetic protein adenosine-3 (GART, P22102); Phosphoribosylformylglycinamidine synthase (PFAS, O15067); Multifunctional protein ADE2 (PAICS, P22234); Adenylosuccinate lyase (ADSL, P30566); Bifunctional purine biosynthesis protein PURH (ATIC, P31939); Inosine triphosphate pyrophosphatase (ITPA, Q9BY32); GMP synthase [glutamine-hydrolyzing] (GMPS, P49915); Inosine-5'-monophosphate dehydrogenase 1 (IMPDH1, P20839); GMP reductase 1 (GMPR, P36959); Xanthine dehydrogenase/oxidase (XDH, P47989); Adenylosuccinate synthetase isozyme 2 (ADSS2, P30520); AMP deaminase 1 (AMPD1, P23109); Adenosine deaminase (ADA, P00813); Adenylate kinase isoenzyme 1 (AK1, P00568); ATPase family AAA domain-containing protein 1 (ATAD1, Q8NBU5); cAMP-specific 3',5'-cyclic phosphodiesterase 4D (PDE4D, Q08499); Adenylate cyclase type 2 (ADCY2, Q08462); cAMP and cAMP-inhibited cGMP 3',5'-cyclic phosphodiesterase 10A (PDE10A, Q9Y233); Thioredoxin (TXN, P10599); Ribonucleoside-diphosphate reductase large subunit (RRM1, P23921); Ribonucleoside-diphosphate reductase subunit M2 (RRM2, P31350)

Compounds and other labels in the diagram
10-Formyltetrahydrofolate; 2'-Deoxyguanosine 5'-monophosphate; 5'-Phosphoribosyl-N-formylglycinamide; 5-amino-1-(5-phospho-D-ribosyl)imidazole-4-carboxylate; 5-Aminoimidazole-4-carboxamide; 5-Aminoimidazole ribonucleotide; 5-Phosphoribosylamine; Adenine; Adenosine; Adenosine diphosphate; Adenosine diphosphate ribose; Adenosine monophosphate; Adenosine triphosphate; Adenylsuccinic acid; AICAR; amidophosphoribosyltransferase; Ammonia; Calcium; Carbon dioxide; D-Ribose 5-phosphate; Deoxyadenosine; Deoxyadenosine monophosphate; Deoxyadenosine triphosphate; Deoxyguanosine; Deoxyinosine; Deoxyribose 1-phosphate; Diguanosine tetraphosphate; diphosphate; Disulfide ; FAD; Fumaric acid; Glycine; Glycineamideribotide; Guanine; Guanosine; Guanosine 2',3'-cyclic phosphate ; Guanosine diphosphate; Guanosine diphosphate adenosine; Guanosine monophosphate; Guanosine triphosphate; Hypoxanthine; Inosine; Inosine triphosphate; Inosinic acid; L-Aspartic acid; L-Glutamic acid; L-Glutamine; Magnesium; NAD; NADH; NADP; NADPH; Phosphate; Phosphoribosyl formamidocarboxamide; Phosphoribosylformylglycineamidine; Phosphoribosyl pyrophosphate; Phosphoric acid; Potassium; Pyrophosphate; Ribose 1-phosphate; SAICAR; Tetrahydrofolic acid; Thioredoxin; Uric acid; Water; Xanthine; Xanthosine; Xanthylic acid; Zinc (II) ion

References
PMID 3169394, PMID 3215199, PMID 2522104, PMID 10746556, PMID 10327149, PMID 26653176, PMID 30441833, PMID 22531138, PMID 7487923, PMID 15164053, PMID 15489334